Type II secretion/Type IV pili in Croceimicrobium hydrocarbonivorans A20-9

Genome GCF_014524565.1 (Bacteroidota); 5 of 27 orthologous groups present.

- GspD, Type II/type III secretion systems/type IV pilus secretin GspD/PulD/PilQ/YscC/InvG/EscC/HrcC,GspD/ SctC family (COG1450): H4K34_RS12640 (WP_210757748.1, 634 aa)
- GspE, Type II secretion system/type IV pilus assembly ATPase GspE/PulE/PilB (COG2804): H4K34_RS12635 (WP_210757747.1, 479 aa)
- GspF, Type II secretion system/type IV pilus membrane platform protein GspF/PulF/PilC (COG1459): H4K34_RS12680 (WP_210757756.1, 381 aa)
- PilF, Type IV pilus assembly pilotin PilF, contains TPR repeats (COG3063): H4K34_RS01600 (WP_210759089.1, 637 aa), H4K34_RS08700 (WP_210760433.1, 565 aa), H4K34_RS16765 (WP_210758537.1, 800 aa), H4K34_RS16985 (WP_210758578.1, 413 aa)
- PilJ, PilJ domain of type IV pilus chemoreceptor PilJ (COG6004): H4K34_RS05395 (WP_210759802.1, 1083 aa)
Not found in this genome: EpsS (COG6003), FimT (COG4970), GspC (COG3031), GspL (COG4972), GspM (COG3166), GspN (COG6001), GspO (COG1989), GspO (COG2165), GspS (COG6002), ComE (COG4796), PulJ (COG4795), PilO (COG3167), FimV (COG3170), PilA (COG4969), PilE (COG4968), PilT (COG2805), PilV (COG4967), PilW (COG4966), PilX (COG4726), PilY1 (COG3419), PilX2 (COG6006), PilY2 (COG6005)
